Ascorbate and aldarate metabolism - Nocardioides renjunii
KEGG pathway nrn00053
Organism: Nocardioides renjunii (Prokaryotes > Bacteria > Actinomycetota > Nocardioides)
Projected from a reference pathway through KEGG orthologs, so not all of it need apply to this organism.
Only part of this genome's gene assignments is listed here.
Class: Metabolism > Carbohydrate metabolism

## Reactions
- 5-Dehydro-4-deoxy-D-glucarate <=> 2,5-Dioxopentanoate. 5-Dehydro-4-deoxy-D-glucarate <=> 2,5-Dioxopentanoate + H2O + CO2 (R02279, EC 4.2.1.41). Catalysed by 5-dehydro-4-deoxyglucarate dehydratase: kdgD (SHK17_18855).
